One subsystem of 480036.3 (emmamglass/ProbioticsAndWomensHealth), a genome-scale metabolic model of Nocardia blacklockiae: 5 reactions and 12 genes.
The model file names no subsystems; reactions are grouped by the subsystem or pathway that their identifiers have in BiGG, VMH, KEGG or MetaCyc, so a group may be only a fragment of its pathway.
Identifiers like nod:FOH10_06270 are KEGG genes, often of other species, which seem to stand in for this genome's matching genes.

- 1-Hydroxy-2-naphthoate + NADH + O2 + 2 H+ → 1,2-Naphthalenediol + H2O + NAD + CO2 in the cytosol. 1-Hydroxy-2-Naphthoate,Nadh:Oxygen Oxidoreductase (2-Hydroxylating, Decarboxylating) (EC 1.14.13.1, 1.14.13.135), encoded by nod:FOH10_06270 or bxe:Bxe_C0213 or amyc:CU254_26845 or ati:AL072_30680 or aca:ACP_1941 or hne:HNE_1879 or psee:FRP1_25465 or anc:GBB76_05235 or bgm:CAL15_04425.
- Phthalate + NADH + O2 + H+ → Phthalate-4,5-cis-dihydrodiol + NAD in the cytosol. Phthalate,NADH:oxygen oxidoreductase (4,5-hydroxylating) (EC 1.14.12.7), encoded by mmed:Mame_05095.
- 4-Hydroxyphthalate + H+ → 3-Hydroxybenzoate + CO2 in the cytosol. 4-Hydroxyphthalate carboxy-lyase (EC 4.1.1.55), encoded by smal:SMALA_3532.
- 4,5-Dihydroxyphthalate + H+ → CO2 + Protocatechuate in the cytosol. 4,5-Dihydroxyphthalate Carboxy-Lyase (3,4-Dihydroxybenzoate-Forming) (EC 4.1.1.55), encoded by smal:SMALA_3532.
- NADH + O2 + H+ + Phthalate → Phthalate 3,4-cis-dihydrodiol + NAD in the cytosol. R09227 (EC 1.14.12.-), encoded by msp:Mspyr1_01440.

Genes: nod:FOH10_06270, bxe:Bxe_C0213, amyc:CU254_26845, ati:AL072_30680, aca:ACP_1941, hne:HNE_1879, psee:FRP1_25465, anc:GBB76_05235, bgm:CAL15_04425, mmed:Mame_05095, smal:SMALA_3532, msp:Mspyr1_01440

Subsystem: Polycyclic aromatic hydrocarbon degradation